Sulfur metabolism - Culicoides brevitarsis
KEGG pathway cbri00920
Organism: Culicoides brevitarsis (Eukaryotes > Animals > Insects > Diptera)
Projected from a reference pathway through KEGG orthologs, so not all of it need apply to this organism.
Class: Metabolism > Energy metabolism

Sulfur is an essential element for life and the metabolism of organic sulfur compounds plays an important role in the global sulfur cycle. Sulfur occurs in various oxidation states ranging from +6 in sulfate to -2 in sulfide (H2S). Sulfate reduction can occur in both an energy consuming assimilatory pathway and an energy producing dissimilatory pathway. The assimilatory pathway, which is found in a wide range of organisms, produces reduced sulfur compounds for the biosynthesis of S-containing amino acids and does not lead to direct excretion of sulfide. In the dissimilatory pathway, which is restricted to obligatory anaerobic bacterial and archaeal lineages, sulfate (or sulfur) is the terminal electron acceptor of the respiratory chain producing large quantities of inorganic sulfide. Both pathways start from the activation of sulfate by reaction with ATP to form adenylyl sulfate (APS). In the assimilatory pathway APS is converted to 3'-phosphoadenylyl sulfate (PAPS) and then reduced to sulfite, and sulfite is further reduced to sulfide by the assimilatory sulfite reductase. In the dissimilatory pathway APS is directly reduced to sulfite, and sulfite is further reduced to sulfide by the dissimilatory sulfite reductase. The capacity for oxidation of sulfur is quite widespread among bacteria and archaea, comprising phototrophs and chemolithoautotrophs. The SOX (sulfur-oxidation) system is a well-known sulfur oxidation pathway and is found in both photosynthetic and non-photosynthetic sulfur-oxidizing bacteria. Green sulfur bacteria and purple sulfur bacteria carry out anoxygenic photosynthesis with reduced sulfur compounds such as sulfide and elemental sulfur, as well as thiosulfate (in some species with the SOX system), as the electron donor for photoautotrophic growth. In some chemolithoautotrophic sulfur oxidizers (such as Thiobacillus denitrificans), it has been suggested that dissimilatory sulfur reduction enzymes operate in the reverse direction, forming a sulfur oxidation pathway from sulfite to APS and then to sulfate.

Reactions
Sulfate <=> Adenylyl sulfate. ATP + Sulfate <=> Diphosphate + Adenylyl sulfate (R00529, EC 2.7.7.4). Catalysed by 3'-phosphoadenosine 5'-phosphosulfate synthase: Papss (134838183).
Adenylyl sulfate => 3'-Phosphoadenylyl sulfate. ATP + Adenylyl sulfate <=> ADP + 3'-Phosphoadenylyl sulfate (R00509, EC 2.7.1.25). Catalysed by 3'-phosphoadenosine 5'-phosphosulfate synthase: Papss.
3'-Phosphoadenylyl sulfate => Adenylyl sulfate. 3'-Phosphoadenylyl sulfate + H2O <=> Adenylyl sulfate + Orthophosphate (R00508, EC 3.1.3.7). Catalysed by 3'(2'), 5'-bisphosphate nucleotidase: 134827834, 134837898; Golgi-resident PAP phosphatase: 134834914.
Sulfite => Sulfate. Sulfite + Oxygen + H2O <=> Sulfate + Hydrogen peroxide (R00533, EC 1.8.3.1). Catalysed by sulfite oxidase: shop (134827760).
Hydrogen sulfide => S-Sulfanylglutathione. Hydrogen sulfide + Glutathione + Quinone <=> S-Sulfanylglutathione + Hydroquinone (R11929, EC 1.8.5.8). Catalysed by eukaryotic sulfide quinone oxidoreductase: Sqor (134828011).
S-Sulfanylglutathione => Sulfite. S-Sulfanylglutathione + Oxygen + H2O <=> Glutathione + Sulfite (R08678, EC 1.13.11.18). Catalysed by sulfur dioxygenase: 134830559, 134834258.
Methanethiol => Hydrogen sulfide. Methanethiol + Oxygen + H2O <=> Hydrogen sulfide + Formaldehyde + Hydrogen peroxide (R01851, EC 1.8.3.4). Catalysed by methanethiol oxidase: 134831664.
